Organism: Glycine max

Inferred computationally, by protein orthology, from the curated rice pathway; names of forms and residue numbers follow that pathway's proteins.

Steps in order:

1. Folatepolyglutamate(n)
Reaction: a folylpolyglutamate(n+1) => L-Glu + a folylpolyglutamate(n)
Location: cytosol
Enzyme or catalyst: LOC100796947, gamma-glutamyl-peptidase activity (EC 3.4.19.9)
Where:
  L-Glu = L-glutamate(1-)
Followed by: step 2

2. a folylpolyglutamate(n)+L-glutamate+ATP->a folylpolyglutamate(n+1)+phosphate+ADP
Reaction: a folylpolyglutamate(n) + L-Glu + ATP => a folylpolyglutamate(n+1) + Pi + ADP
Location: cytosol
Enzyme or catalyst: Homologues of folylpolyglutamate synthetase (LOC_OS10G35940.1), tetrahydrofolylpolyglutamate synthase activity (EC 6.3.2.17)
Where:
  Homologues of folylpolyglutamate synthetase (LOC_OS10G35940.1) = any of LOC100811863, LOC100810539, LOC100811054
Followed by: step 1

Participating genes (4): LOC100796947, LOC100810539, LOC100811054, LOC100811863

Pathway: Folate polyglutamylation II
Plant Reactome R-GMA-1119484; GO: tetrahydrofolylpolyglutamate biosynthetic process (GO:0046901)

Parent pathway: Cofactor biosyntheses